MapMan bin: Lipid metabolism > glycerolipid synthesis > phosphatidylethanolamine
Species: Cyanidioschyzon merolae
Database: MapMan bin assignment (Mercator4 X4, Ensembl Plants 39)
Identifier: 5.2.2
Parent bin: Lipid metabolism > glycerolipid synthesis
Child terms with annotated genes: Lipid metabolism > glycerolipid synthesis > phosphatidylethanolamine > CDP-ethanolamine pathway (2); Lipid metabolism > glycerolipid synthesis > phosphatidylethanolamine > phosphatidylserine decarboxylation pathway (1)

Lipid metabolism > glycerolipid synthesis > phosphatidylethanolamine > CDP-ethanolamine pathway (2):
- CYME_CMF133C (ethanolaminephosphotransferase)
- CYME_CMS052C (phosphoethanolamine cytidylyltransferase)

Lipid metabolism > glycerolipid synthesis > phosphatidylethanolamine > phosphatidylserine decarboxylation pathway (1):
- CYME_CMK243C (phosphatidylserine decarboxylase)
